Organism: Aestuariirhabdus litorea. Proteins placed by automatic annotation (unreviewed entries).

Member: thymidylate synthase (EC 2.1.1.45). Genes: thyA (D0544_14735, A0A3P3VQJ4)
  dUMP + (6R)-5,10-methylene-5,6,7,8-tetrahydrofolate = 7,8-dihydrofolate + dTMP [RHEA:12104]

Pathway: dTTP biosynthesis (pyrimidine metabolism) in Aestuariirhabdus litorea.
